Methylophilus_sp__Leaf414_SEED_model (roschlec/phdproject): Tyrosine metabolism
Organism: Methylophilus sp. Leaf414
3 reactions and 2 genes.
The model file names no subsystems; reactions are grouped by the subsystem or pathway that their identifiers have in BiGG, VMH, KEGG or MetaCyc, so a group may be only a fragment of its pathway.

- H+ + L-Tyrosine => CO2 + Tyramine in the cytosol_0. L tyrosine carboxy lyase tyramine forming (EC 4.1.1.25, 4.1.1.28), encoded by fig|6666666.367529.peg.653.
- H+ + L-Dopa <=> CO2 + Dopamine in the cytosol_0. 3 4 Dihydroxy L phenylalanine carboxy lyase (EC 4.1.1.25, 4.1.1.28), encoded by fig|6666666.367529.peg.653.
- NAD + 3,4-Dihydroxyphenylethyleneglycol <=> NADH + H+ + 3,4-Dihydroxymandelaldehyde in the cytosol_0. 3,4-Dihydroxyphenylethyleneglycol:NAD+ oxidoreductase (EC 1.1.1.1), encoded by fig|6666666.367529.peg.1772.

Genes: fig|6666666.367529.peg.653, fig|6666666.367529.peg.1772